L-kynurenine degradation in Sterrhoptilus dennistouni

Class: Amino-acid degradation. Proteins placed by automatic annotation (unreviewed entries).

Sub-pathway: kynurenate from L-kynurenine
Step 1 of 2: kynurenine--oxoglutarate transaminase (EC 2.6.1.7); cysteine-S-conjugate beta-lyase (EC 4.4.1.13); kynurenine--glyoxylate transaminase (EC 2.6.1.63). Genes: Kyat3 (STEDEN_R12749, A0A7K9RQA1)
  L-kynurenine + 2-oxoglutarate = kynurenate + L-glutamate + H2O [RHEA:65560]
  an S-substituted L-cysteine + H2O = a thiol + pyruvate + NH4(+) [RHEA:18121]
  L-kynurenine + glyoxylate = kynurenate + glycine + H2O [RHEA:65896]
  3-hydroxy-L-kynurenine + glyoxylate = xanthurenate + glycine + H2O [RHEA:65900]
